Type III secretion system in Natranaerobius thermophilus JWNM-WN-LF

Genome GCF_000020005.1 (Clostridia); 7 of 37 orthologous groups present.

- FlgN, Flagellar biosynthesis/type III secretory pathway chaperone FlgN (COG3418): NTHER_RS11365 (WP_012448655.1, 171 aa)
- MltE, Lytic murein transglycosylase or regulatory protein (may contain LysM/invasin domain), includes type III secretion system proteins IagB/IpgF/YsaH (COG0741): NTHER_RS09560 (WP_012448323.1, 195 aa), NTHER_RS15115 (WP_012447364.1, 340 aa), NTHER_RS15355 (WP_012448712.1, 271 aa)
- SctL, Flagellar biosynthesis/Type III secretion system stator protein FliH/YscL/OrgB/HrpE, SctL family (COG1317): NTHER_RS07055 (WP_012447850.1, 255 aa)
- SctN, Flagellar biosynthesis/Type III secretion system ATPase FliI/YscN/InvC/EscN, SctN family (COG1157): NTHER_RS07060 (WP_012447851.1, 439 aa)
- SctQ, Flagellar biosynthesis/Type III secretion system protein FliN/YscQ/SpaO/HrcQ, SctQ family (COG1886): NTHER_RS07120 (WP_012447863.1, 422 aa)
- YlqH, Type III secretion system substrate exporter, FlhB-like (COG2257): NTHER_RS11980 (WP_012448776.1, 96 aa)
- YopM, Type III secretion system effector YopM, contains leucine-rich repeats (COG4886): NTHER_RS05380 (WP_012447521.1, 205 aa), NTHER_RS07790 (WP_012447990.1, 344 aa), NTHER_RS07865 (WP_012448004.1, 498 aa), NTHER_RS13065 (WP_012448984.1, 858 aa), NTHER_RS13170 (WP_012449004.1, 197 aa), NTHER_RS15160 (WP_012447506.1, 356 aa)
Not found in this genome: LcrH (COG6021), LcrQ (COG6030), SctA (COG6009), SctB (COG6010), SctD (COG6011), SctE (COG5613), SctF (COG6012), SctG (COG3126), SctI (COG6013), SctJ (COG4669), SctK (COG6014), SctO (COG6015), SctP (COG6016), SctR (COG4790), SctS (COG4794), SctT (COG4791), SctU (COG4792), SctV (COG4789), SctW (COG6017), SycN (COG6023), TyeA (COG6024), YopE (COG6025), YopH (COG5599), YopP (COG6026), YopR (COG6028), YopT (COG6029), YscB (COG6020), YscE (COG6019), YscG (COG6018), YscX (COG6022)
